# Pyrimidine metabolism - Treponema parvum
KEGG pathway tpav00240
Organism: Treponema parvum (Prokaryotes > Bacteria > Spirochaetota > Treponema)
Projected from a reference pathway through KEGG orthologs, so not all of it need apply to this organism.
Class: Metabolism > Nucleotide metabolism

De novo pyrimidine biosynthesis, glutamine (+ PRPP) => UMP (module M00051, partly present)
Step 1: L-Glutamine => Carbamoyl phosphate. 2 ATP + L-Glutamine + HCO3- + H2O <=> 2 ADP + Orthophosphate + L-Glutamate + Carbamoyl phosphate (R00575, EC 6.3.5.5). Catalysed by carbamoyl-phosphate synthase large subunit: carB (HRQ91_11635); carbamoyl-phosphate synthase small subunit: carA (HRQ91_11630).
Step 2: Carbamoyl phosphate => N-Carbamoyl-L-aspartate. Carbamoyl phosphate + L-Aspartate <=> Orthophosphate + N-Carbamoyl-L-aspartate (R01397, EC 2.1.3.2). Catalysed by aspartate carbamoyltransferase catalytic subunit: pyrB (HRQ91_10580); aspartate carbamoyltransferase regulatory subunit: HRQ91_10575.
Step 3: N-Carbamoyl-L-aspartate <=> (S)-Dihydroorotate. (S)-Dihydroorotate + H2O <=> N-Carbamoyl-L-aspartate (R01993, EC 3.5.2.3). Catalysed by dihydroorotase: HRQ91_10570, HRQ91_11140.
Step 4: (S)-Dihydroorotate <=> Orotate. (S)-Dihydroorotate + NAD+ <=> Orotate + H+ + NADH (R01869, EC 1.3.1.14). Catalysed by dihydroorotate dehydrogenase electron transfer subunit: HRQ91_10600.
Step 5: Orotate + 5-Phospho-alpha-D-ribose 1-diphosphate <=> Orotidine 5'-phosphate. Orotidine 5'-phosphate + Diphosphate <=> Orotate + 5-Phospho-alpha-D-ribose 1-diphosphate (R01870, EC 2.4.2.10). Catalysed by orotate phosphoribosyltransferase: pyrE (HRQ91_08090).
Step 6: Orotidine 5'-phosphate => UMP. Orotidine 5'-phosphate <=> UMP + CO2 (R00965, EC 4.1.1.23). Catalysed by orotidine-5'-phosphate decarboxylase: pyrF (HRQ91_10605).

Pyrimidine ribonucleotide biosynthesis, UMP => UDP/UTP,CDP/CTP (module M00052, partly present)
Step 1: UMP <=> UDP. ATP + UMP <=> ADP + UDP (R00158, EC 2.7.4.22). Catalysed by uridylate kinase: HRQ91_08920.
Step 2: UDP <=> UTP. Reaction R00156. No gene is listed for this step.
Step 3: UTP => CTP. ATP + UTP + Ammonia <=> ADP + Orthophosphate + CTP (R00571, EC 6.3.4.2). Catalysed by CTP synthase: HRQ91_09495, HRQ91_02745. Alternatively: ATP + UTP + L-Glutamine + H2O <=> ADP + Orthophosphate + CTP + L-Glutamate (R00573, EC 6.3.4.2). Catalysed by CTP synthase: HRQ91_09495, HRQ91_02745.
Step 4: CTP <=> CDP. Reaction R00570. No gene is listed for this step.

Pyrimidine deoxyribonucleotide biosynthesis, UDP => dTTP (module M00938, partly present)
Step 1: UDP => dUDP. Reaction R02018. No gene is listed for this step.
Step 2: dUDP <=> dUTP. Reaction R02331. No gene is listed for this step.
Step 3: dUTP => dUMP. dUTP + H2O <=> dUMP + Diphosphate (R02100, EC 3.6.1.23). Catalysed by dUTP diphosphatase: dut (HRQ91_03815).
Step 4: dUMP => dTMP. 5,10-Methylenetetrahydrofolate + dUMP + NADPH + H+ <=> Tetrahydrofolate + dTMP + NADP+ (R06613, EC 2.1.1.148). Catalysed by thymidylate synthase (FAD): HRQ91_00865.
Step 5: dTMP => dTDP. ATP + dTMP <=> ADP + dTDP (R02094, EC 2.7.4.9). Catalysed by dTMP kinase: tmk (HRQ91_04085).
Step 6: dTDP <=> dTTP. Reaction R02093. No gene is listed for this step.

Further reactions
- Uracil => UMP. UMP + Diphosphate <=> Uracil + 5-Phospho-alpha-D-ribose 1-diphosphate (R00966, EC 2.4.2.9). Catalysed by uracil phosphoribosyltransferase: HRQ91_06440.
- UMP => Uridine. UMP + H2O <=> Uridine + Orthophosphate (R00963, EC 3.1.3.5). Catalysed by 5'/3'-nucleotidase: surE (HRQ91_06675); 5'-nucleotidase / UDP-sugar diphosphatase: HRQ91_11460.
- Uridine => UMP. ATP + Uridine <=> ADP + UMP (R00964, EC 2.7.1.48). Catalysed by uridine kinase: HRQ91_04345.
- Uridine => UMP. UTP + Uridine <=> UDP + UMP (R00967). Catalysed by uridine kinase: HRQ91_04345.
- Uridine => UMP. GTP + Uridine <=> GDP + UMP (R00968, EC 2.7.1.48). Catalysed by uridine kinase: HRQ91_04345.
- Uridine => UMP. ITP + Uridine <=> IDP + UMP (R00970). Catalysed by uridine kinase: HRQ91_04345.
- Uridine <=> Uracil. Uridine + Orthophosphate <=> Uracil + alpha-D-Ribose 1-phosphate (R01876, EC 2.4.2.2). Catalysed by pyrimidine-nucleoside phosphorylase: HRQ91_06620.
- Uridine => UMP. dGTP + Uridine <=> dGDP + UMP (R01880). Catalysed by uridine kinase: HRQ91_04345.
- Uridine => UMP. dTTP + Uridine <=> dTDP + UMP (R02097). Catalysed by uridine kinase: HRQ91_04345.
- Uridine => UMP. dCTP + Uridine <=> dCDP + UMP (R02327). Catalysed by uridine kinase: HRQ91_04345.
- Uridine => UMP. dUTP + Uridine <=> dUDP + UMP (R02332). Catalysed by uridine kinase: HRQ91_04345.
- dUMP => dUDP. ATP + dUMP <=> ADP + dUDP (R02098, EC 2.7.4.9). Catalysed by dTMP kinase: tmk.
- dUMP => Deoxyuridine. dUMP + H2O <=> Deoxyuridine + Orthophosphate (R02102, EC 3.1.3.5). Catalysed by 5'/3'-nucleotidase: surE; 5'-nucleotidase / UDP-sugar diphosphatase: HRQ91_11460.
- Deoxyuridine <=> Uracil. Deoxyuridine + Orthophosphate <=> Uracil + 2-Deoxy-D-ribose 1-phosphate (R02484, EC 2.4.2.2). Catalysed by pyrimidine-nucleoside phosphorylase: HRQ91_06620.
- dTMP => Thymidine. dTMP + H2O <=> Thymidine + Orthophosphate (R01569, EC 3.1.3.5). Catalysed by 5'/3'-nucleotidase: surE; 5'-nucleotidase / UDP-sugar diphosphatase: HRQ91_11460.
- Thymidine <=> Thymine + 2-Deoxy-D-ribose 1-phosphate. Thymidine + Orthophosphate <=> Thymine + 2-Deoxy-D-ribose 1-phosphate (R01570, EC 2.4.2.2). Catalysed by pyrimidine-nucleoside phosphorylase: HRQ91_06620.
- dTTP => dTMP. dTTP + H2O <=> dTMP + Diphosphate (R11323, EC 3.6.1.-). Catalysed by nucleoside triphosphate pyrophosphatase: maf (HRQ91_05550).
- UTP => UMP. UTP + H2O <=> UMP + Diphosphate (R00662, EC 3.6.1.-). Catalysed by nucleoside triphosphate pyrophosphatase: maf.
- UTP => dUTP. UTP + Formate <=> dUTP + CO2 + H2O (R11635, EC 1.1.98.6). Catalysed by ribonucleoside-triphosphate reductase (formate): HRQ91_06720.
- CTP => CMP. CTP + H2O <=> CMP + Diphosphate (R00515, EC 3.6.1.-). Catalysed by nucleoside triphosphate pyrophosphatase: maf.
- Cytosine <=> Cytidine. Cytidine + Orthophosphate <=> Cytosine + alpha-D-Ribose 1-phosphate (R02296, EC 2.4.2.2). Catalysed by pyrimidine-nucleoside phosphorylase: HRQ91_06620.
- Cytidine => CMP. ATP + Cytidine <=> ADP + CMP (R00513, EC 2.7.1.213, 2.7.1.48). Catalysed by uridine kinase: HRQ91_04345; nucleoside kinase: HRQ91_00140.
- CMP => Cytidine. CMP + H2O <=> Cytidine + Orthophosphate (R00511, EC 3.1.3.5). Catalysed by 5'/3'-nucleotidase: surE; 5'-nucleotidase / UDP-sugar diphosphatase: HRQ91_11460.
- Cytidine => CMP. UTP + Cytidine <=> UDP + CMP (R00516). Catalysed by uridine kinase: HRQ91_04345.
- CMP <=> CDP. ATP + CMP <=> ADP + CDP (R00512, EC 2.7.4.25). Catalysed by CMP/dCMP kinase: HRQ91_06110.
- dCMP => dUMP. dCMP + H2O <=> dUMP + Ammonia (R01663, EC 3.5.4.12). Catalysed by dCMP deaminase: HRQ91_05295.
- dCMP => Deoxycytidine. dCMP + H2O <=> Deoxycytidine + Orthophosphate (R01664, EC 3.1.3.5). Catalysed by 5'/3'-nucleotidase: surE; 5'-nucleotidase / UDP-sugar diphosphatase: HRQ91_11460.
- dCMP <=> dCDP. ATP + dCMP <=> ADP + dCDP (R01665, EC 2.7.4.25). Catalysed by CMP/dCMP kinase: HRQ91_06110.
- Deoxycytidine => Deoxyuridine. Deoxycytidine + H2O <=> Deoxyuridine + Ammonia (R02485, EC 3.5.4.5). Catalysed by cytidine deaminase: HRQ91_09940.
- Cytidine => CMP. GTP + Cytidine <=> GDP + CMP (R00517, EC 2.7.1.48). Catalysed by uridine kinase: HRQ91_04345.
- Cytidine => CMP. dATP + Cytidine <=> dADP + CMP (R01548). Catalysed by uridine kinase: HRQ91_04345.
- Cytidine => Uridine. Cytidine + H2O <=> Uridine + Ammonia (R01878, EC 3.5.4.5). Catalysed by cytidine deaminase: HRQ91_09940.
- Cytidine => CMP. dGTP + Cytidine <=> dGDP + CMP (R02091). Catalysed by uridine kinase: HRQ91_04345.
- Cytidine => CMP. dCTP + Cytidine <=> dCDP + CMP (R02371). Catalysed by uridine kinase: HRQ91_04345.
- Cytidine => CMP. dUTP + Cytidine <=> dUDP + CMP (R02372). Catalysed by uridine kinase: HRQ91_04345.
- CTP => dCTP. CTP + Formate <=> dCTP + CO2 + H2O (R11636, EC 1.1.98.6). Catalysed by ribonucleoside-triphosphate reductase (formate): HRQ91_06720.
- 3'-UMP => Uridine. 3'-UMP + H2O <=> Uridine + Orthophosphate (R01877, EC 3.1.3.6). Catalysed by 5'/3'-nucleotidase: surE.
- 3'-CMP => Cytidine. 3'-CMP + H2O <=> Cytidine + Orthophosphate (R02370, EC 3.1.3.6). Catalysed by 5'/3'-nucleotidase: surE.
